A KEGG organism pathway
Organism: Streptomyces qaidamensis (Prokaryotes > Bacteria > Actinomycetota > Streptomyces)
Projected from a reference pathway through KEGG orthologs, so not all of it need apply to this organism.

## Reactions
Decaprenol phosphate + UDP-N-acetyl-D-glucosamine => GlcNAc-pyrophosphoryldecaprenol. UDP-N-acetyl-D-glucosamine + Decaprenol phosphate <=> UMP + GlcNAc-pyrophosphoryldecaprenol (R12075, EC 2.7.8.35). Catalysed by UDP-GlcNAc:undecaprenyl-phosphate/decaprenyl-phosphate GlcNAc-1-phosphate transferase: A4E84_21695, A4E84_27395.

## Other genes on the map
A4E84_15695: hypothetical protein [K13687; EC 2.4.2.-]
A4E84_12685: coagulation factor 5/8 type domain-containing protein [K16648; EC 2.4.2.-]

The pathway described above: Arabinogalactan biosynthesis - Mycobacterium - Streptomyces qaidamensis
KEGG pathway stsi00572
Class: Metabolism > Glycan biosynthesis and metabolism

Just like lipoarabinomannan (map00571), arabinogalactan (AG) is a major heteropolysaccharide found on the mycobacterium cell wall. AG consists of a linear galactan chain of galactofuranosyl (Galf) residues covalently connected to peptidoglycan (PG), with branches of three similar arabinan chains comprising arabinofuranosyl (Araf) residues. The non-reducing ends of arabinans are often covalently attached to the long fatty acids of mycolic acids. Thus, the covalently linked network of PG and mycolylated AG, termed the mycolyl-arabinogalactan-peptidoglycan (mAGP) complex, forms an exceptionally robust cell wall and provides a permeability barrier to antibiotics.
